Ribosome - Fusarium keratoplasticum
KEGG pathway fkr03010
Organism: Fusarium keratoplasticum (Eukaryotes > Fungi > Ascomycetes > Sordariomycetes)
Projected from a reference pathway through KEGG orthologs, so not all of it need apply to this organism.
Class: Genetic Information Processing > Translation

Genes
* NCS57_00689600: 40S ribosomal protein S0 [K02998]
* NCS57_00033000: 40S ribosomal protein S2 [K02981]
* NCS57_01041700: hypothetical protein [K02985]
* NCS57_01110400: 40S ribosomal protein S1 [K02984]
* NCS57_00414000: 40S ribosomal protein S4 [K02987]
* NCS57_00575600: hypothetical protein [K02989]
* NCS57_00126800: 40S ribosomal protein S6 [K02991]
* NCS57_00646800: 40S ribosomal protein S7 [K02993]
* NCS57_00127100: 40S ribosomal protein S8 [K02995]
* NCS57_00441200: hypothetical protein [K02997]
* NCS57_00563700: S10-plectin domain-containing protein [K02947]
* NCS57_00144200: 40S ribosomal protein S11-B [K02949]
* NCS57_00621100: 40S ribosomal protein S12 [K02951]
* NCS57_00586400: hypothetical protein [K02953]
* NCS57_00885600: hypothetical protein [K02955]
* NCS57_00109700: hypothetical protein [K02958]
* NCS57_00621200: 40S ribosomal protein S22 [K02957]
* NCS57_01138300: 40S ribosomal protein S22 [K02957]
* NCS57_00876900: hypothetical protein [K02960]
* NCS57_01019300: hypothetical protein [K02962]
* NCS57_00604000: 40S ribosomal protein S18 [K02964]
* NCS57_00880200: hypothetical protein [K02966]
* NCS57_01035300: 40S ribosomal protein S20 [K02969]
* NCS57_00156600: 40S ribosomal protein S21 [K02971]
* NCS57_00710800: hypothetical protein [K02973]
* NCS57_01071600: 40S ribosomal protein S24 [K02974]
* NCS57_00575700: 40S ribosomal protein S25 [K02975]
* NCS57_00769600: hypothetical protein [K02978]
* NCS57_00684300: hypothetical protein [K02977]
* NCS57_01128500: hypothetical protein [K02980]
* NCS57_00177100: 40S ribosomal protein S30 [K02983]
* NCS57_00714500: hypothetical protein [K14753]
* NCS57_00558000: hypothetical protein [K02967]
* NCS57_01237000: S4 domain-containing protein [K02986]
* NCS57_00125300: hypothetical protein [K02988]
* NCS57_00868600: 30s ribosomal protein s6 [K02990]
* NCS57_00392000: Ribosomal-S7 domain-containing protein [K02992]
* NCS57_00042400: hypothetical protein [K02994]
* NCS57_01118200: hypothetical protein [K02996]
* NCS57_00892500: 30S ribosomal protein S10 [K02946]
* NCS57_00832500: hypothetical protein [K02948]
* NCS57_00226100: hypothetical protein [K02950]
* NCS57_01114600: hypothetical protein [K02952]
* NCS57_00795500: hypothetical protein [K02954]
* NCS57_00283200: hypothetical protein [K02959]
* NCS57_00548900: hypothetical protein [K02961]
* NCS57_00756200: hypothetical protein [K02963]
* NCS57_00012700: 37S ribosomal protein S19, mitochondrial [K02965]
* NCS57_00016600: 37S ribosomal protein S25, mitochondrial [K17402]
* NCS57_00592900: hypothetical protein [K17408]
* NCS57_00567600: hypothetical protein [K17411]
* NCS57_00733800: MRP-S28 domain-containing protein [K17413]
* NCS57_00188700: 37S ribosomal protein mrp10, mitochondrial [K27290]
* NCS57_00707900: hypothetical protein [K17417]
* NCS57_00561600: 60s ribosomal protein l3 [K02925]
* NCS57_01128900: 60S ribosomal protein L4-B [K02930]
* NCS57_00718900: 60S ribosomal protein L5 [K02932]
* NCS57_00885500: 60S ribosomal protein L7 [K02937]
* NCS57_00385500: 60S ribosomal protein L8 [K02936]
* NCS57_00607600: 60S ribosomal protein L2 [K02938]
* NCS57_00753300: hypothetical protein [K02866]
* NCS57_00606900: Ribosomal protein [K02865]
* NCS57_00075100: hypothetical protein [K02868]
* NCS57_01244700: 60S ribosomal protein L12 [K02870]
* NCS57_00375800: 60S ribosomal protein L13 [K02873]
* NCS57_01271600: hypothetical protein [K02872]
* NCS57_00124400: Ribosomal protein L15 [K02877]
* NCS57_01249100: 60S ribosomal protein L17 [K02880]
* NCS57_00714100: 60S ribosomal protein L18-B [K02883]
* NCS57_00029500: 60S ribosomal protein L20 [K02882]
* NCS57_00441100: hypothetical protein [K02889]
* NCS57_00751800: 60S ribosomal protein L22 [K02891]
* NCS57_00157000: hypothetical protein [K02894]
* NCS57_00890000: Ribosomal-L23eN domain-containing protein [K02893]
* NCS57_00173100: Ribosome biogenesis protein RLP24 [K02896]
* NCS57_00410800: hypothetical protein [K02896]
* NCS57_00696400: hypothetical protein [K02898]
* NCS57_00573700: 60S ribosomal protein L27-A [K02901]
* NCS57_00525100: 60S ribosomal protein L27a [K02900]
* NCS57_00889100: hypothetical protein [K02903]
* NCS57_01047900: 60S ribosomal protein L29 [K02905]
* NCS57_00753400: hypothetical protein [K02908]
* NCS57_00032500: 60S ribosomal protein L31-B [K02910]
* NCS57_00877000: 60S ribosomal protein L32 [K02912]
* NCS57_00877800: 60S ribosomal protein L34-B [K02915]
* NCS57_00081400: 60S ribosomal protein L35 [K02918]
* NCS57_00055800: 60S ribosomal protein L33-A [K02917]
* NCS57_00057400: 60S ribosomal protein L36 [K02920]
* NCS57_00422000: Ribosomal protein L37 [K02922]
* NCS57_00615700: hypothetical protein [K02921]
* NCS57_01169500: 60S ribosomal protein L38 [K02923]
* NCS57_00606600: hypothetical protein [K02924]
* NCS57_00742100: 60S ribosomal protein L44 [K02929]
* NCS57_00596800: 60S acidic ribosomal protein P0 [K02941]
* NCS57_00767400: 60S acidic ribosomal protein P1 [K02942]
* NCS57_01023500: 60S acidic ribosomal protein P2 [K02943]
* NCS57_01171600: hypothetical protein [K02863]
* NCS57_00027400: PITH domain-containing protein [K02906]
* NCS57_00995200: hypothetical protein [K02926]
* NCS57_01133500: Ribosomal-L5-C domain-containing protein [K02931]
* NCS57_00293200: hypothetical protein [K02933]
* NCS57_00835500: hypothetical protein [K02864]
* NCS57_00237200: hypothetical protein [K02867]
* NCS57_00625100: hypothetical protein [K02935]
* NCS57_00875900: hypothetical protein [K02871]
* NCS57_00867200: Ribosomal-L18e/L15P domain-containing protein [K02876]
* NCS57_00736100: hypothetical protein [K02879]
* NCS57_00622000: hypothetical protein [K02884]
* NCS57_00070000: hypothetical protein [K02888]
* NCS57_00235400: hypothetical protein [K02892]
* NCS57_01062200: hypothetical protein [K02895]
* NCS57_00709500: hypothetical protein [K02902]
* NCS57_00577700: Ribosomal-L30 domain-containing protein [K02907]
* NCS57_00577100: hypothetical protein [K02911]
* NCS57_00389600: hypothetical protein [K02913]
* NCS57_01168400: hypothetical protein [K02914]
* NCS57_00140500: Ribosomal protein [K02919]
* NCS57_00827500: hypothetical protein [K17421]
* NCS57_00397300: hypothetical protein [K17422]
* NCS57_00632400: hypothetical protein [K17424]
* NCS57_00615900: MRP-L46 domain-containing protein [K17427]
* NCS57_00241200: 54S ribosomal protein L4, mitochondrial [K17428]
* NCS57_00581200: hypothetical protein [K17430]
* NCS57_00099500: hypothetical protein [K17434]
* NCS57_00084100: hypothetical protein [K17435]
* NCS57_00996700: RNase III domain-containing protein [K17437]
* NCS57_00995300: hypothetical protein [K17439]
* NCS57_00563300: L51-S25-CI-B8 domain-containing protein [K17440]
